# Solute transport > carrier-mediated transport > MFS superfamily > anion transporter (NRT1/PTR)

Organism: Anthoceros agrestis
Source: MapMan bin assignment (PLAZA 5.0)

Genes assigned to this bin (42):
- AagrBONN_evm.TU.Sc2ySwM_117.3140
- AagrBONN_evm.TU.Sc2ySwM_228.1546
- AagrBONN_evm.TU.Sc2ySwM_228.1547
- AagrBONN_evm.TU.Sc2ySwM_228.3591
- AagrBONN_evm.TU.Sc2ySwM_228.3938
- AagrBONN_evm.TU.Sc2ySwM_228.3943
- AagrBONN_evm.TU.Sc2ySwM_228.3956
- AagrBONN_evm.TU.Sc2ySwM_228.3959
- AagrBONN_evm.TU.Sc2ySwM_228.3964
- AagrBONN_evm.TU.Sc2ySwM_228.3984
- AagrBONN_evm.TU.Sc2ySwM_228.3986
- AagrBONN_evm.TU.Sc2ySwM_228.4275
- AagrBONN_evm.TU.Sc2ySwM_344.1697
- AagrBONN_evm.TU.Sc2ySwM_344.2712
- AagrBONN_evm.TU.Sc2ySwM_344.2714
- AagrBONN_evm.TU.Sc2ySwM_344.2718
- AagrBONN_evm.TU.Sc2ySwM_344.2720
- AagrBONN_evm.TU.Sc2ySwM_344.4555
- AagrBONN_evm.TU.Sc2ySwM_344.4556
- AagrBONN_evm.TU.Sc2ySwM_344.4557
- AagrBONN_evm.TU.Sc2ySwM_344.4888
- AagrBONN_evm.TU.Sc2ySwM_344.747
- AagrBONN_evm.TU.Sc2ySwM_344.818
- AagrBONN_evm.TU.Sc2ySwM_344.852
- AagrBONN_evm.TU.Sc2ySwM_344.969
- AagrBONN_evm.TU.Sc2ySwM_362.1139
- AagrBONN_evm.TU.Sc2ySwM_362.1140
- AagrBONN_evm.TU.Sc2ySwM_362.1141
- AagrBONN_evm.TU.Sc2ySwM_362.2526
- AagrBONN_evm.TU.Sc2ySwM_362.2528
- AagrBONN_evm.TU.Sc2ySwM_362.2634
- AagrBONN_evm.TU.Sc2ySwM_362.2635
- AagrBONN_evm.TU.Sc2ySwM_362.2640
- AagrBONN_evm.TU.Sc2ySwM_362.2641
- AagrBONN_evm.TU.Sc2ySwM_362.364
- AagrBONN_evm.TU.Sc2ySwM_362.946
- AagrBONN_evm.TU.Sc2ySwM_368.1508
- AagrBONN_evm.TU.Sc2ySwM_368.618
- AagrBONN_evm.TU.Sc2ySwM_369.219
- AagrBONN_evm.TU.Sc2ySwM_369.262
- AagrBONN_evm.TU.Sc2ySwM_369.273
- AagrBONN_evm.TU.Sc2ySwM_369.481

Identifier: 24.2.2.9
Parent bin: Solute transport > carrier-mediated transport > MFS superfamily
